Pentose and glucuronate interconversions - Mycolicibacterium smegmatis MC2 155
KEGG pathway msg00040
Organism: Mycolicibacterium smegmatis MC2 155 (Prokaryotes > Bacteria > Actinomycetota > Mycolicibacterium)
Projected from a reference pathway through KEGG orthologs, so not all of it need apply to this organism.
Class: Metabolism > Carbohydrate metabolism

Reactions:
UDP-glucose <=> UDP-glucuronate. UDP-glucose + H2O + 2 NAD+ <=> UDP-glucuronate + 2 NADH + 2 H+ (R00286, EC 1.1.1.22). Catalysed by UDPglucose 6-dehydrogenase: udgA (MSMEI_0663), udgA (MSMEI_5821).
Xylitol <=> D-Xylulose. Xylitol + NAD+ <=> D-Xylulose + NADH + H+ (R01896, EC 1.1.1.14). Catalysed by L-iditol 2-dehydrogenase: MSMEI_3017, MSMEI_3521.
D-Xylulose <=> D-Xylulose 5-phosphate. ATP + D-Xylulose <=> ADP + D-Xylulose 5-phosphate (R01639, EC 2.7.1.17). Catalysed by xylulokinase: MSMEI_3034, MSMEI_3174, xylB (MSMEI_3178).
D-Glucose 1-phosphate => UDP-glucose. UTP + D-Glucose 1-phosphate <=> Diphosphate + UDP-glucose (R00289, EC 2.7.7.9). Catalysed by UTP--glucose-1-phosphate uridylyltransferase: galU (MSMEI_5321).
D-Fructuronate <=> D-Mannonate. D-Mannonate + NAD+ <=> D-Fructuronate + NADH + H+ (R02454, EC 1.1.1.57). Catalysed by fructuronate reductase: MSMEI_2834.
D-Mannonate <=> 2-Dehydro-3-deoxy-D-gluconate. D-Mannonate <=> 2-Dehydro-3-deoxy-D-gluconate + H2O (R05606, EC 4.2.1.8). Catalysed by mannonate dehydratase: MSMEI_2836.
L-Xylulose <=> L-Xylulose 1-phosphate. ATP + L-Xylulose <=> ADP + L-Xylulose 1-phosphate (R01902, EC 2.7.1.5). Catalysed by rhamnulokinase: MSMEI_0575.
L-Xylulose <=> L-Lyxose (R01906, EC 5.3.1.-). Catalysed by L-rhamnose isomerase / sugar isomerase: MSMEI_0573.
2,5-Dioxopentanoate => 2-Oxoglutarate. 2,5-Dioxopentanoate + NADP+ + H2O <=> 2-Oxoglutarate + NADPH + H+ (R00264, EC 1.2.1.26). Catalysed by 2,5-dioxopentanoate dehydrogenase: MSMEI_5975.
2,5-Dioxopentanoate => 2-Oxoglutarate. 2,5-Dioxopentanoate + NAD+ + H2O <=> 2-Oxoglutarate + NADH + H+ (R11768, EC 1.2.1.-). Catalysed by alpha-ketoglutaric semialdehyde dehydrogenase: MSMEI_1126, MSMEI_1425, MSMEI_6507.
D-Xylose <=> D-Xylulose (R01432, EC 5.3.1.5). Catalysed by xylose isomerase: MSMEI_5861.
D-Ribulose 5-phosphate <=> D-Xylulose 5-phosphate (R01529, EC 5.1.3.1). Catalysed by ribulose-phosphate 3-epimerase: rpe (MSMEI_2990).
D-Ribulose <=> D-Ribulose 5-phosphate. ATP + D-Ribulose <=> ADP + D-Ribulose 5-phosphate (R01526, EC 2.7.1.16). Catalysed by L-ribulokinase: MSMEI_1673.
L-Arabinose <=> L-Ribulose (R01761, EC 5.3.1.4). Catalysed by L-arabinose isomerase: MSMEI_1675.
L-Ribulose <=> L-Ribulose 5-phosphate. ATP + L-Ribulose <=> ADP + L-Ribulose 5-phosphate (R02439, EC 2.7.1.16). Catalysed by L-ribulokinase: MSMEI_1673.
L-Ribulose 5-phosphate <=> D-Xylulose 5-phosphate (R05850, EC 5.1.3.4). Catalysed by L-ribulose-5-phosphate 4-epimerase: MSMEI_1674.
D-Arabitol <=> D-Xylulose. D-Arabitol + NADP+ <=> D-Xylulose + NADPH + H+ (R07143, EC 1.1.1.287). Catalysed by D-arabinitol dehydrogenase (NADP+): MSMEI_1331.
D-Arabitol <=> D-Ribulose. D-Arabitol + NADP+ <=> D-Ribulose + NADPH + H+ (R07144, EC 1.1.1.287). Catalysed by D-arabinitol dehydrogenase (NADP+): MSMEI_1331.

Compounds on the reference map, across all species:
Pyruvate; 2-Oxoglutarate; UDP-glucose; D-Glucose 1-phosphate; Glycerone phosphate; Glycerol; UDP-glucuronate; D-Xylose; D-Glucuronate; D-Ribulose 5-phosphate; 2-Dehydro-3-deoxy-D-gluconate; D-Arabinose; D-Xylulose 5-phosphate; L-Arabinose; Glycolaldehyde; D-Ribulose; D-Xylulose; L-Xylulose; D-Galacturonate; Xylitol; 2,5-Dioxopentanoate; Pectate; Ribitol; D-Lyxose; D-Xylonate; L-Ribulose; D-Mannonate; L-Arabitol; D-Tagaturonate; 3-Dehydro-L-gulonate; Pectin; CDP-ribitol; L-Gulonate; D-Altronate; D-Fructuronate; D-Ribitol 5-phosphate; L-Ribulose 5-phosphate; L-Lyxose; D-Arabitol; D-Xylonolactone; Digalacturonate; L-Glyceraldehyde; D-Xylono-1,4-lactone; beta-D-Glucuronoside; L-Xylulose 5-phosphate; 2-Dehydro-3-deoxy-D-xylonate; 5-Dehydro-4-deoxy-D-glucuronate; (4S)-4,6-Dihydroxy-2,5-dioxohexanoate; (4R,5S)-4,5,6-Trihydroxy-2,3-dioxohexanoate; D-Glucuronate 1-phosphate; L-Xylonate; L-Lyxonate; 4-(4-Deoxy-alpha-D-gluc-4-enuronosyl)-D-galacturonate; L-Xylulose 1-phosphate; 3-Dehydro-L-gulonate 6-phosphate; L-Galactonate; 2-Dehydro-3-deoxy-L-galactonate; D-Ribulose 1-phosphate; 4-Deoxy-L-threo-hex-4-enopyranuronate

Related pathways:
Glycolysis / Gluconeogenesis; Citrate cycle (TCA cycle); Pentose phosphate pathway; Galactose metabolism; Ascorbate and aldarate metabolism; Amino sugar and nucleotide sugar metabolism; Glycerolipid metabolism; Inositol phosphate metabolism; Riboflavin metabolism
